Receptor: NFASC
Organism: Pan troglodytes

Ligands in cell-cell communication lists:
CNTN1: listed by ConnectomeDB2025; inferred from the human pair; PMID 27017186, 31501903
CNTNAP1: listed by ConnectomeDB2025; inferred from the human pair; PMID 11839274
NRCAM: listed by ConnectomeDB2025; inferred from the human pair; PMID 11728309